MapMan bin: Carbohydrate metabolism > nucleotide sugar biosynthesis > UDP-D-xylose biosynthesis > UDP-D-apiose / UPD-D-xylose synthetase
Species: Triticum aestivum
Database: MapMan bin assignment (PLAZA 5.0)
Identifier: 3.13.5.2
Parent bin: Carbohydrate metabolism > nucleotide sugar biosynthesis > UDP-D-xylose biosynthesis

Genes assigned to this bin (3):
- LOC123063634 (UDP-D-apiose/UDP-D-xylose synthase)
- LOC123072790 (UDP-D-apiose/UDP-D-xylose synthase)
- LOC123080956 (UDP-D-apiose/UDP-D-xylose synthase)
